Organism: Mus musculus
Source: Rat Genome Database disease ontology annotations
Evidence codes: ISO sequence orthology

Genes annotated directly (6):
- Cyp11a1 (cytochrome P450, family 11, subfamily a, polypeptide 1): ISO from ClinVar PMID:15507506
- Cyp17a1 (cytochrome P450, family 17, subfamily a, polypeptide 1): ISO from ClinVar PMID:12466376
- Cyp21a1 (cytochrome P450, family 21, subfamily a, polypeptide 1): ISO from CTD; ISO from OMIM; ISO from ClinVar PMID:10364682
- Dcc (DCC netrin 1 receptor): ISO from ClinVar PMID:24808016
- Igfals (insulin-like growth factor binding protein, acid labile subunit): ISO PMID:21636299
- Igfbp3 (insulin-like growth factor binding protein 3): ISO PMID:21636299

Disease: Congenital Adrenal Hyperplasia due to 21 Hydroxylase Deficiency
Identifier: DOID:9003733
Synonyms: 21 alpha hydroxylase deficiency; 21 hydroxylase deficiency; 21-HYDROXYLASE-DEFICIENT CONGENITAL ADRENAL HYPERPLASIA; adrenal gland hyperplasia III; adrenal hyperplasia III; Attenuated congenital adrenal hyperplasia
Parent terms: is a congenital adrenal hyperplasia
